Organism: Cannabis sativa
Source: PlantRegMap (part 3 of 6)
Method: promoter scan with the factor's binding motif, no further support

Genes with the motif in their promoter, continued:
PK07071.1_2, PK22871.1, PK04034.1, PK21791.2, PK23040.2_2, PK02991.1_2, PK08340.1_4, PK24561.1_2, PK29275.1_2, PK14070.1_6, PK17258.1, PK26057.1, PK27070.1_452, PK03906.3_2, PK13848.1_3, PK11897.1_2, PK13924.2, PK09644.1, PK06614.4_11, PK26527.1, PK25363.1_8, PK26898.1, PK07381.3_2, PK07608.1, PK22464.1,
PK03225.1_3, PK20037.1_3, PK15495.2, PK27077.1_3, PK02059.1_2, PK02957.1_2, PK16733.1_2, PK29257.1, PK27106.1_9, PK01970.3_10, PK22336.1, PK23800.1_3, PK23864.1_4, PK13286.1, PK11158.2_2, PK25195.2, PK15358.1, PK19863.1, PK22644.1_3, PK13111.1, PK24159.1, PK23508.1, PK04774.1, PK11778.1_2, PK00049.1_2,
PK17237.1, PK00373.1, PK20458.1, PK16077.1, PK17231.2, PK02497.1_2, PK23486.2, PK16646.1_2, PK26765.2, PK02075.1, PK22536.1_2, PK02987.4_72, PK08791.1, PK08867.1_4, PK00168.1_2, PK18842.1, PK27070.1_112, PK25949.1, PK13570.4, PK05637.1, PK20985.1_2, PK18949.1, PK14390.2, PK10492.5_2, PK06183.1_2,
PK25247.1, PK10912.2, PK06089.2, PK00255.2_2, PK09295.2_2, PK11253.2_2, PK28865.1, PK16259.2_2, PK01023.14_89, PK10348.1_2, PK25661.1, PK03090.1, PK02108.1_2, PK17116.1, PK15978.1_4, PK06013.2_2, PK13701.1_2, PK26853.1_2, PK13245.1_2, PK15691.3, PK14483.1, PK07143.1, PK22314.1_2, PK15731.1, PK19295.1,
PK22996.1, PK16282.1_2, PK11950.1, PK12791.1_6, PK16762.1_2, PK05443.1_2, PK20037.1, PK05071.1_2, PK01417.1_3, PK04276.1, PK10608.1_5, PK20720.4, PK23428.1, PK06942.1, PK03206.1, PK06155.2, PK11102.1_3, PK04927.1, PK05311.1_2, PK08276.2, PK16299.1_9, PK27070.1_211, PK07651.4, PK29798.1, PK18691.1,
PK05576.1, PK16959.1, PK07615.1_3, PK09485.1_2, PK12091.1, PK14627.1, PK01038.7_6, PK21420.3, PK03041.2_2, PK15101.1, PK24864.1, PK13012.1, PK14470.2_4, PK07400.1, PK10539.1_5, PK25305.1_3, PK14643.1_3, PK16374.1, PK24700.1_4, PK01123.2, PK02974.1, PK24684.1, PK23299.1_41, PK08814.1_4, PK00618.1,
PK17072.1_2, PK00897.1, PK04854.1_6, PK20309.1_2, PK21310.1, PK00637.1_3, PK24723.1, PK19178.1_2, PK22109.1_4, PK02364.1, PK02506.4_2, PK00376.1, PK06224.1_3, PK12471.1_2, PK17751.2_2, PK06970.1, PK28057.1_2, PK19170.1_2, PK03615.1, PK19012.4_2, PK12348.1_2, PK03224.1_4, PK29651.1_2, PK03511.3, PK17093.1_2,
PK20542.1_2, PK21176.1_2, PK07680.1_2, PK21052.1, PK28692.1, PK28418.1_34, PK24799.1_2, PK14248.1, PK28990.1, PK02078.1, PK10953.1, PK21309.1, PK13205.1_3, PK00336.1, PK09727.1, PK27070.1_89, PK15244.1_2, PK08524.1_4, PK27535.1, PK06360.2, PK04442.2, PK17928.1, PK10121.1, PK10304.1_2, PK15311.2,
PK02996.1_2, PK21003.1, PK12789.1, PK13303.2, PK04321.1_3, PK07387.1, PK29126.1, PK01773.3, PK25195.1, PK06182.1, PK23124.1, PK09419.1_2, PK01782.1, PK25360.1, PK00976.2, PK26344.1, PK25064.1_2, PK01414.1, PK04978.2, PK03905.1_6, PK17264.1_2, PK11000.1_3, PK00182.1, PK16035.1_2, PK24853.1,
PK10234.1, PK04065.1_3, PK21233.1, PK14564.5, PK20646.2, PK09547.2_2, PK02110.3, PK24463.1, PK03090.1_3, PK25296.2, PK13692.3_6, PK21312.1_3, PK00757.1_3, PK18794.1, PK21193.2_2, PK00929.1, PK16677.1, PK11881.1, PK10862.2, PK13271.1_3, PK22784.1, PK21728.1_3, PK15186.3_2, PK24262.1, PK04982.1_2,
PK07688.2_3, PK27070.1_437, PK10856.1_3, PK15390.1, PK24389.1_5, PK14667.1, PK07361.1_2, PK10089.1, PK27314.1, PK02907.1_3, PK07453.1, PK18587.1_6, PK23925.1_2, PK21657.2_4, PK05520.1_4, PK09135.1, PK18782.1, PK26014.1_2, PK05585.2_2, PK04744.1, PK27263.1_3, PK12364.2, PK19498.1, PK27591.1, PK18424.1_2,
PK12221.2, PK10836.13_2, PK07350.1, PK01850.1_2, PK28243.1_2, PK17793.1_2, PK04723.1_3, PK14791.2, PK19877.1, PK14278.1_5, PK11356.1_2, PK12649.1, PK27070.1_280, PK13029.1, PK27070.1_539, PK17223.2, PK21186.1, PK00335.3, PK04385.1, PK11773.1_2, PK02208.1, PK05378.1, PK11667.1_3, PK26631.1, PK05131.3_2,
PK03314.1_2, PK04090.2_2, PK08895.1, PK18860.2_2, PK29284.1, PK01970.3_3, PK20382.1, PK03325.1_6, PK00959.1, PK11176.1_2, PK13316.4, PK24404.1_2, PK03307.1_3, PK13570.1, PK14497.1, PK23246.1, PK16940.1_2, PK05203.2, PK27070.1_575, PK04582.1_4, PK12551.1, PK25326.1, PK15886.1, PK08444.3, PK10628.2,
PK02600.1_3, PK07528.1_2, PK09178.2_2, PK02347.2_2, PK14279.1, PK02987.4_166, PK29154.1, PK03422.2, PK23194.1, PK19895.1_2, PK01129.1, PK16313.1, PK08692.1, PK01658.1, PK21290.1_3, PK13802.1, PK04669.1_2, PK03463.4_2, PK28880.1, PK18985.1, PK12461.1_3, PK00897.1_3, PK05094.2_2, PK12921.1, PK14245.1,
PK15165.1, PK28981.1, PK19905.1, PK01508.1, PK10709.1, PK12059.2, PK02126.1_2, PK12680.1_2, PK19630.1_2, PK13734.2_2, PK05485.1, PK26908.1_2, PK19567.1, PK18130.2, PK16185.1, PK17322.1_2, PK07984.1, PK22596.1_2, PK07723.2_2, PK19133.1, PK27843.1, PK02535.3, PK12456.2, PK25950.1_2, PK18552.1,
PK02358.1, PK09668.1, PK09040.4, PK16962.1_3, PK14855.1, PK13115.1_2, PK04793.2, PK08137.1_4, PK08299.1_2, PK13540.1, PK09656.2, PK08441.1, PK07356.1_2, PK12268.1_4, PK02027.1_5, PK04111.3, PK05225.3, PK26947.1, PK20371.1_2, PK02662.2, PK23488.1, PK07469.1, PK03572.1_3, PK21312.1_6, PK04330.1_3,
PK11069.1_2, PK22942.1_2, PK12173.1_2, PK06747.2, PK16197.3_2, PK28609.1, PK21456.3_3, PK10517.1_2, PK16299.1_256, PK29031.1, PK24941.1, PK27081.1_3, PK26775.1, PK21000.1, PK17143.1_2, PK11524.1_5, PK12812.1_2, PK27070.1_339, PK07325.1, PK27294.1_4, PK08830.1, PK04029.1_4, PK23594.1, PK16587.1, PK01936.1,
PK20967.1_2, PK11181.1_3, PK10088.1_4, PK22121.1_3, PK19542.1, PK19774.1, PK06548.2_3, PK20072.1_2, PK16640.2, PK22644.1_2, PK10075.1_2, PK05649.1_3, PK16299.1_234, PK19704.1, PK12195.1_2, PK21940.1, PK06688.1_2, PK05855.1, PK10459.1_2, PK20686.1, PK03944.2_3, PK22979.1, PK19929.6, PK09050.1, PK04393.1,
PK22260.1_3, PK25808.1_2, PK25211.1, PK15339.2, PK23057.1_3, PK28350.1_3, PK16678.1, PK10300.6_3, PK13537.1, PK01262.1_3, PK09423.1, PK18293.1_3, PK08620.2, PK00486.1, PK06772.1_4, PK26252.1, PK13801.1, PK21118.1_3, PK05077.1_4, PK28350.1, PK18536.1, PK01993.1_5, PK03689.2_2, PK21870.1, PK04838.1_3,
PK04141.1, PK21783.1_2, PK02651.1_4, PK11509.1_2, PK00864.3, PK23914.1, PK09664.1_3, PK26618.1_4, PK01023.14_90, PK14960.1, PK19535.1_3, PK23262.1, PK11568.1, PK01706.1, PK01657.2_2, PK20251.1, PK21313.1_3, PK13699.1_2, PK23419.2_3, PK03041.1_3, PK10280.1, PK26950.1_2, PK07941.1_2, PK03713.1_2, PK17012.1,
PK12307.1, PK16356.3, PK03231.1, PK28154.1_2, PK03836.1_3, PK12814.1_5, PK27070.1_198, PK01855.1, PK17319.1_2, PK27070.1_58, PK03026.2_2, PK05405.1, PK27054.1_2, PK01081.1_2, PK05538.3, PK14993.1, PK18849.1, PK14233.1, PK00260.1_83, PK03991.1, PK11310.1_4, PK07473.1_2, PK08053.1, PK14497.2_2, PK13692.1_4,
PK22025.1, PK13887.1_2, PK29082.1, PK09822.1, PK03859.1_3, PK27070.1_638, PK01862.1_3, PK24395.1, PK16772.13, PK08686.1_2, PK06763.1_2, PK02719.1_3, PK12671.1, PK04956.3, PK09674.1, PK11895.2, PK16854.1_4, PK05731.2, PK22403.1_2, PK05260.1_2, PK10052.2, PK07279.1_4, PK25717.1_2, PK07467.1, PK14753.1_2,
PK23863.1_2, PK08820.1_3, PK03365.2, PK03758.2, PK18293.2_2, PK09021.1_2, PK24855.1, PK28568.1, PK18124.1, PK03618.1_2, PK24688.1, PK02957.1_7, PK01228.2, PK22647.1, PK00755.1_2, PK17715.1_2, PK26262.1_2, PK11859.1_4, PK01788.1, PK02113.1_2, PK00283.1_3, PK26403.1_3, PK00202.4, PK02052.7_2, PK12791.2,
PK03266.1, PK28755.1_2, PK15502.1_2, PK22904.1_2, PK06454.1_3, PK18200.3, PK16089.1_2, PK14865.1, PK24831.1_4, PK02187.1, PK15642.1_6, PK09319.2, PK06180.1_3, PK11118.1, PK06365.2, PK07971.1, PK01441.1, PK00155.1_4, PK09322.1, PK20007.1, PK17428.1_18, PK21346.1, PK24402.1, PK11508.2, PK11885.1,
PK07951.1_3, PK04731.1_2, PK19402.1_5, PK03701.1, PK08027.2, PK21829.1, PK09370.1, PK14626.1, PK28828.1, PK17763.1, PK04795.1, PK02985.1_8, PK09619.1, PK27070.1_96, PK01617.3, PK11446.1_4, PK05553.1, PK01364.1_4, PK16225.1_3, PK16559.1, PK18685.3, PK12912.7, PK07231.1_7, PK01773.2_3, PK27070.1_27,
PK05499.1_2, PK22555.1, PK27070.1_62, PK14766.1_2, PK02181.2, PK13099.1, PK08513.1_3, PK27908.1_3, PK26477.1, PK22788.1, PK19779.1, PK21835.1_4, PK17675.1, PK23310.1, PK13930.1, PK28293.1_2, PK08009.2_3, PK01802.1, PK25809.1, PK27577.1, PK13184.1, PK00772.2_2, PK28683.1, PK16093.1_4, PK20597.1_2,
PK27405.1, PK27562.1_2, PK00306.1_3, PK23448.2, PK16273.3, PK02285.1, PK18962.2, PK09153.1_3, PK18076.1, PK12621.3_2, PK05321.2, PK17774.2_2, PK14781.2, PK04474.3, PK00011.2_5, PK28632.1, PK27070.1_175, PK27414.1, PK18492.1_2, PK15561.1_4, PK05225.3_2, PK13764.2_2, PK00463.1_2, PK13148.1, PK19399.1_2,
PK04226.1, PK13481.1_4, PK13793.3, PK01772.1, PK18800.1_3, PK17648.1_3, PK00525.2, PK04939.1_3, PK01065.2, PK27070.1_50, PK27487.1, PK12815.1, PK06948.1_3, PK07330.1_2, PK10820.1, PK22009.1_11, PK27070.1_184, PK19081.1_3, PK23608.1_4, PK19859.1_3, PK04625.1, PK22897.1_3, PK22228.1_2, PK13766.2_2, PK12477.1_4,
PK09364.1_2, PK11801.1_5, PK10489.3, PK05585.1_3, PK05526.1, PK06866.1, PK11382.1, PK02679.1, PK08151.1_2, PK14753.1_3, PK05284.2, PK01428.2, PK10058.2, PK02366.3_5, PK04844.6, PK16378.1_2, PK09349.1, PK24691.1, PK16400.1, PK01845.2, PK02672.1_3, PK28438.1, PK11269.1_2, PK05835.1, PK08135.1,
PK02235.1_3, PK29351.1_2, PK02488.1_2, PK19527.3, PK19934.1, PK24844.1, PK02316.1, PK00841.1, PK10880.1, PK01774.2, PK21883.1, PK02677.2_156, PK09928.1, PK16702.1_3, PK04288.1_3, PK20468.1, PK17473.1, PK09683.1_2, PK11831.1, PK09812.1_2, PK06614.4_222, PK16985.1_3, PK17076.1_2, PK19259.1, PK01979.1,
PK27070.1_461, PK28962.1, PK14034.1_6, PK00100.1, PK07254.2, PK09756.1, PK10013.1, PK09538.1_2, PK19569.1, PK07802.1, PK15331.1, PK07814.4_2, PK21641.1, PK18828.1_3, PK07877.1, PK11421.1, PK12118.1_4, PK03736.1_2, PK29225.1, PK19457.2, PK05731.2_2, PK00427.1, PK16180.1_2, PK13118.1_3, PK04814.1,
PK05440.1_2, PK18743.1, PK23988.1, PK17787.1_2, PK12648.1, PK28418.1_43, PK17277.1, PK01700.1, PK09746.1, PK14183.1_2, PK01308.1, PK09159.1_2, PK22208.1_2, PK07723.1, PK15174.1, PK03930.1, PK09793.2, PK08947.1, PK02723.1_3, PK00234.3, PK09093.2_4, PK08042.1_2, PK11173.1_3, PK09994.2, PK00772.2,
PK02172.1_2, PK10073.7, PK01235.1, PK01538.1, PK14034.1_4, PK00172.1, PK23218.1, PK16445.1_2, PK00173.15, PK00159.1, PK21996.1, PK17519.1_2, PK26360.1_2, PK05414.1_2, PK06650.1, PK10562.1_2, PK24784.1, PK28930.1_2, PK03921.1, PK25864.1, PK12422.1, PK15171.1, PK20963.1_2, PK18900.1, PK20610.1_3,
PK16985.2_2, PK02684.3_3, PK29253.1_2, PK23501.1_2, PK02985.2_7, PK00911.2, PK24366.1_3, PK05746.1_2, PK06269.1_2, PK05652.1, PK05864.2, PK13658.1, PK12562.1_5, PK04443.1, PK14315.1_2, PK01796.2, PK24740.1, PK27070.1_170, PK28588.1, PK27070.1_619, PK14107.1, PK24505.1, PK09817.1, PK26789.1, PK21837.1,
PK26928.1_2, PK18142.1, PK06941.1_2, PK03643.1, PK09458.1, PK16591.1_5, PK03692.1_2, PK00399.1, PK22903.1, PK19879.1, PK02987.2_146, PK29748.1, PK13444.1_2, PK02987.2_180, PK07978.4, PK13994.1, PK01023.14_66, PK27070.1_624, PK23754.1, PK02987.2_226, PK02487.1_4, PK13331.1_5, PK24339.1, PK17911.1_3, PK13207.1,
PK27070.1_207, PK27908.1_2, PK08381.1_2, PK09222.1_3, PK14287.1, PK06517.2, PK22533.1_4, PK12911.1_3, PK10579.1_2, PK06566.1, PK01397.1_2, PK03752.1, PK00222.1_2, PK18765.1, PK11149.2_2, PK10103.2, PK24454.1, PK17195.1, PK28588.1_2, PK11002.1, PK09058.1_4, PK09187.1, PK17810.1_4, PK13280.10_4, PK16423.1,
PK16608.1_3, PK29245.1_2, PK01487.1_771, PK23684.1_2, PK17513.1, PK24888.1_3, PK08635.1_3, PK02074.1, PK06943.1_2, PK06153.1_2, PK01812.1_3, PK02719.1_4, PK27675.1, PK21698.1_8, PK07710.1, PK07688.3, PK29413.1, PK27070.1_134, PK02957.1_6, PK07389.1, PK24877.1_2, PK29691.1_2, PK27070.1_2, PK08107.2, PK11692.1,
PK03261.1_4, PK18794.1_2, PK05222.1, PK04595.1_3, PK23445.1_2, PK05955.1_6, PK28495.1, PK00950.1_2, PK20503.1, PK29319.1, PK12148.1_2, PK14151.2, PK03752.2, PK16480.1_5, PK23516.1, PK07110.1, PK21836.1, PK16286.1_2, PK13447.1_3, PK01972.3_3, PK24648.1_2, PK12561.1_4, PK09633.1, PK26586.1, PK15922.2,
PK00187.1, PK15102.1, PK13550.1_3, PK04042.7, PK15462.5_3, PK21532.1_3, PK10492.3, PK10677.1, PK27408.1, PK27070.1_386, PK28393.1, PK09556.1, PK29456.1_4, PK05080.1, PK14112.1_4, PK12671.1_2, PK20208.1_3, PK06069.1_2, PK16704.1_2, PK14558.1, PK08562.1, PK01129.2, PK12772.3, PK27331.1, PK12586.1_4,
PK06614.4_8, PK25547.1_2, PK12818.12_3, PK18376.1, PK23616.1, PK21625.1, PK14872.1_2, PK26617.1_2, PK09004.2, PK07900.1_3, PK03141.3_3, PK09119.1_2, PK29003.1_2, PK21865.1_3, PK26236.1, PK03643.2, PK19952.2_3, PK17502.2_2, PK05671.1, PK06266.1, PK01891.1, PK14727.1, PK27070.1_202, PK19826.1_3, PK06136.1_2,
PK00458.1, PK09585.1_8, PK20902.1_2, PK25252.1, PK12638.1_2, PK06888.1_3, PK21956.1, PK00472.1_3, PK18530.1_2, PK05572.1_2, PK01531.1_4, PK06986.1, PK23842.1, PK02995.2, PK11037.1_2, PK23203.1, PK10367.1_3, PK18341.1_3, PK27937.1, PK29106.1, PK26617.1_3, PK22265.1, PK27048.1_3, PK16506.1_16, PK08508.1,
PK05990.2, PK22422.1, PK06321.1, PK01796.3, PK18562.1, PK04806.1, PK24719.1_3, PK03120.2, PK18408.1, PK09382.1_2, PK17392.1_2, PK25834.1_88, PK26511.1, PK28667.1, PK09282.1_3, PK10321.1, PK24808.1_3, PK28701.1_3, PK20666.2_2, PK02136.1_2, PK02456.1, PK14183.1, PK07950.2, PK29815.1, PK08595.1_3,
PK04583.1, PK05003.2_3, PK11049.4, PK24101.1_2, PK20955.1, PK06688.1, PK12435.1_2, PK04700.1, PK24791.1, PK07240.1_4, PK21420.1_2, PK12132.19, PK07449.1_3, PK23363.2, PK00907.1, PK23726.1_3, PK17542.1_4, PK06886.1_2, PK02104.1_3, PK19704.1_3, PK03408.1, PK02465.1_4, PK06041.2, PK28173.1, PK17366.1,
PK10052.3, PK06134.1_2, PK00434.1_2, PK06612.4, PK18717.1_2, PK29201.1, PK03024.3, PK12842.1, PK04122.1, PK20862.1, PK11683.1_2, PK11066.2_2, PK19799.1_2, PK17242.1_3, PK25340.1_2, PK13213.1_2, PK11025.1, PK00634.1_4, PK17188.1_4, PK04143.1, PK22765.1, PK27070.1_495, PK16638.1, PK15351.4, PK29764.1,
PK03639.1_5, PK09455.2, PK08138.1, PK14180.1, PK25704.1, PK05281.1, PK23307.1, PK16935.1, PK00690.1_3, PK27066.1_2, PK07906.1, PK18373.1, PK24315.1_3, PK09518.1, PK20755.1, PK27356.1_2, PK01028.22, PK20746.1, PK16125.1_3, PK20845.1, PK29253.1, PK12797.1, PK16832.1_2, PK11203.1, PK17481.1,
PK07057.1_4, PK11955.3, PK27070.1_523, PK00876.7, PK27070.1_556, PK27531.1, PK05069.1_2, PK23459.1, PK13004.1_3, PK01565.1, PK19058.1, PK10073.8, PK26317.1, PK13877.1_2, PK29013.1, PK24642.1, PK23291.1, PK20027.1, PK13038.1_2, PK16033.1_2, PK13765.1, PK28079.1, PK06846.1, PK01036.1_3, PK24042.1,
PK11049.5, PK20370.1, PK09976.1, PK24924.1_3, PK09722.1_3, PK12613.1, PK18792.1, PK17707.1_37, PK15624.1, PK08020.1, PK09765.1_2, PK13646.2, PK18016.1_3, PK28767.1_5, PK22357.1, PK02368.1_2, PK05828.1_2, PK23084.1, PK05626.2_2, PK29456.1_2, PK03300.2_4, PK22730.1_3, PK18426.1, PK06978.1, PK05528.2,
PK25238.1, PK26879.1_2, PK13818.2, PK20659.1, PK24482.1_2, PK16566.1_3, PK03225.1_2, PK06134.1_3, PK27237.1_3, PK19865.1_2, PK18658.1_2, PK02585.2_2, PK02684.2, PK03700.1_2, PK28077.1, PK17585.1, PK11111.1, PK16107.1_2, PK13747.3, PK11004.1, PK08074.3, PK03191.1_2, PK28020.1, PK10901.1_2, PK00089.2,
PK03176.1, PK22206.3, PK21151.1, PK22476.1, PK03442.1, PK10407.3, PK29875.1_2, PK19441.1_4, PK06873.1, PK26906.1_2, PK14086.1_2, PK01411.1_4, PK19289.1, PK11118.1_2, PK14514.3, PK04167.1, PK13414.1_3, PK04822.1, PK00973.3_2, PK19100.1_3, PK10831.1_2, PK16866.1_4, PK27070.1_542, PK00927.1_2, PK11297.1_2,
PK09828.2, PK25853.1_3, PK13907.1, PK28557.1_4, PK16049.1, PK04401.1, PK00614.1, PK06424.1, PK26012.1_2, PK29178.1, PK04513.2_3, PK15422.1_2, PK14599.1_2, PK20895.1, PK29518.3, PK21657.1_2, PK15981.1_3, PK24775.1, PK05747.1_3, PK22644.2, PK28339.4, PK23847.1, PK22545.1, PK05572.1, PK26275.1_3,
PK24746.1_3, PK00314.1_4, PK18666.1, PK13400.1, PK05537.1, PK12702.1, PK02272.1, PK23777.1, PK05582.1_3, PK02379.1_2, PK03279.2_3, PK00196.1, PK12849.2, PK07488.1, PK02677.4_3, PK07951.1_4, PK02719.3_2, PK01062.1, PK28938.1_5, PK25168.1_2, PK29315.1, PK21290.1, PK22114.1_3, PK14260.1_4, PK17497.1,
PK05122.1, PK03736.3_2, PK06316.1_2, PK15049.1, PK26645.1, PK22003.1_4, PK23954.1, PK16504.1, PK03677.1_2, PK07438.1, PK04662.1, PK20834.2, PK01528.1, PK15634.1, PK13754.1_3, PK14294.1_2, PK29195.1, PK06452.1, PK06011.3_2, PK07804.1, PK23281.1_2, PK13481.2_4, PK21713.1, PK11136.1, PK27776.1,
PK11857.1, PK08218.1_2, PK11056.1_4, PK28887.1_2, PK13251.1_2, PK29794.1_3, PK18839.1, PK13764.2, PK11350.1, PK04079.1, PK11300.1, PK14023.1_2, PK05158.2, PK24831.1_2, PK21122.1, PK03228.3_3, PK04082.1, PK08277.1_3, PK22937.1_2, PK12475.1_2, PK24511.1_3, PK23456.1_3, PK05693.1, PK10229.1, PK06220.1_2,
PK11630.1_2, PK16717.1, PK12089.1, PK11613.1, PK02987.4_215, PK15369.2, PK01194.1_4, PK29765.1_2, PK25340.1, PK26535.1, PK05224.1, PK15929.1_2, PK27070.1_543, PK15165.1_4, PK17634.1, PK25296.2_2, PK12505.1_2, PK12341.1, PK00138.2, PK12493.2_2, PK10705.1_2, PK04029.2_2, PK06962.1_2, PK26044.2_2, PK03445.1,
PK25092.1, PK29136.1, PK24930.1, PK05798.1, PK18396.1_2, PK03456.1, PK01770.1_2, PK22279.1, PK11829.1_23, PK05118.1_2, PK14756.4_2, PK14232.1, PK13793.3_2, PK21602.1, PK24508.1, PK24196.1, PK17262.1, PK22356.1, PK28137.1, PK11089.1_3, PK06224.1, PK05222.1_3, PK02872.2, PK27895.1_2, PK27070.1_226,
PK06316.1_3, PK29525.1_2, PK05364.1_2, PK29200.1, PK24648.1, PK18197.1, PK24934.1, PK27070.1_331, PK24599.1, PK01245.1, PK18181.2, PK26377.1_2, PK05481.2, PK27757.1, PK02350.2_2, PK18832.1, PK12151.1, PK22960.1_24, PK20565.1_3, PK02979.1_3, PK18820.1, PK22082.1, PK11934.1, PK15286.1_2, PK02957.1_9,
PK12405.1_3, PK26553.1, PK18523.1_4, PK07079.2_2, PK01812.1_2, PK07185.2, PK03201.1_5, PK05228.1, PK10818.1, PK25168.1_3, PK12056.1, PK22524.1_2, PK28317.1, PK19985.1_8, PK17369.1_34, PK02601.4, PK28391.1, PK12930.1, PK00872.1, PK12970.1, PK10718.1_2, PK23429.1, PK25386.1_2, PK05516.1, PK20923.1_4,
PK20475.2, PK26766.1, PK11153.1, PK23571.1_2, PK05968.1_2, PK28630.1, PK28858.1_2, PK09833.2, PK12629.1, PK16852.1_2, PK05361.2_2, PK11037.1, PK20032.1_2, PK25305.1_2, PK10187.2, PK04985.2_3, PK25255.1, PK04322.1_2, PK24719.1_2, PK17950.1, PK07118.1, PK09446.4_2, PK28557.1_3, PK06402.1, PK10265.1,
PK05246.2, PK15405.1, PK08461.1, PK11979.1, PK27070.1_551, PK23747.1, PK14861.1_2, PK15379.1, PK00756.1_2, PK06750.2_4, PK02354.1_2, PK26861.1, PK16564.2_2, PK09017.1, PK24830.1_2, PK26797.1, PK15339.2_2, PK24226.1_2, PK11488.1, PK27070.1_567, PK25339.1_6, PK28947.1, PK21220.1_3, PK02322.1_2, PK29653.1,
PK21218.1, PK13629.2, PK22478.1, PK19936.1, PK29577.1, PK02428.1_4, PK20252.1, PK07773.1, PK06467.1, PK05303.1_4, PK29798.1_2, PK26529.1, PK29327.1_3, PK29178.1_2, PK26326.1, PK24237.1, PK15360.1_2, PK12770.1_3, PK07993.2_6, PK02677.2_152, PK22715.1_2, PK11801.5, PK15918.1, PK14142.1_2, PK09277.1,
PK18695.1_2, PK25567.1, PK27025.1_2, PK08148.2, PK01773.2, PK13305.6, PK03861.2_2, PK12885.1_2, PK04991.2, PK16874.1_2, PK01017.1, PK23571.1, PK15834.2_2, PK27436.1, PK18184.1, PK22149.1, PK07682.1_3, PK17369.9_14, PK15313.1, PK14245.2, PK19959.1, PK23748.1_2, PK09718.1_3, PK07198.1, PK26152.1,
PK09765.1_3, PK13421.1, PK24438.1, PK04734.2, PK02075.1_2, PK25664.1_2, PK11170.2, PK14506.1_3, PK01936.1_3, PK12011.2, PK17082.1, PK27070.1_481, PK01248.1, PK26234.1_4, PK17663.1, PK05177.1_3, PK09765.1, PK24750.1_4, PK14045.1, PK03115.1, PK10021.1, PK28920.1, PK19704.1_2, PK04833.1, PK10561.1,
PK16665.1, PK06129.4_2, PK26479.1, PK16611.1, PK10903.2, PK09352.2_2, PK08415.1_2, PK06059.1, PK21108.1, PK01159.1_4, PK15991.1, PK27070.1_92, PK14218.1, PK11842.1_4, PK22766.1, PK08931.1, PK08762.1_2, PK09369.1, PK02714.1_2, PK16615.2_3, PK08580.1, PK02295.1, PK29719.1_4, PK08130.1_3, PK08133.1_3,
PK07429.1, PK02959.2, PK22242.1, PK01487.1_95, PK02510.13, PK04187.1, PK23406.1, PK18312.2, PK14673.1_3, PK03296.2_2, PK04807.1, PK03928.1_2, PK04910.1_9, PK17304.1_2, PK02934.1_2, PK11527.1, PK25218.1, PK11274.1, PK26300.1, PK04660.1_2, PK00402.2, PK10620.21, PK27629.1, PK02985.1_2, PK28496.1,
PK27070.1_199, PK11369.1_2, PK09857.1_14, PK14281.2, PK26352.1_2, PK02069.1_5, PK24802.1_2, PK00727.1, PK13575.1, PK27382.1_3, PK19571.1_2, PK16712.1, PK24239.1_3, PK11414.1_3, PK09001.1_3, PK22837.1, PK05636.1_4, PK27537.1_2, PK17613.1_3, PK12818.17_3, PK19848.1, PK14957.1_2, PK11029.1, PK15193.1, PK02215.1_2,
PK25228.1_2, PK01997.1, PK15240.1_3, PK23300.1, PK16925.1, PK08671.2, PK17753.1, PK06722.1, PK22266.1_2, PK27299.1, PK25714.1_2, PK11066.6_2, PK17692.1_2, PK08451.3, PK27070.1_308, PK00972.1_2, PK02773.1_2, PK00228.3, PK20969.1, PK09701.1_2, PK19649.1_2, PK11618.1_2, PK02761.1, PK00039.20, PK01500.1,
PK12112.13_2, PK16674.1_2, PK17179.1, PK06028.1_2, PK26515.1, PK23355.1, PK10177.1, PK23847.2, PK05559.1_4, PK02787.2, PK01482.1, PK05918.1_3, PK03949.1, PK00172.1_2, PK21098.1_3, PK17546.1, PK05004.1_4, PK09857.1_9, PK20716.1, PK25529.1_8, PK10382.1, PK25595.1_2, PK18073.1_2, PK10288.1_2, PK17779.1_3,
PK09720.2_3, PK21153.1, PK17533.1, PK10847.1_2, PK14718.1_2, PK10775.1_3, PK09248.1_4, PK08463.1, PK28797.1, PK23300.1_4, PK07509.1_2, PK27893.1_2, PK03784.3_2, PK02547.1_2, PK20920.1, PK01080.1_2, PK05339.3, PK07434.1_2, PK14233.1_2, PK06652.1, PK03837.2_2, PK06152.1, PK18282.1_2, PK25178.1_6, PK27607.1_2,
PK08630.1_2, PK27070.1_149, PK01613.2, PK18339.1_2, PK14705.1_2, PK03098.1_2, PK02823.1_2, PK10912.1, PK01392.1, PK12231.1, PK11189.1, PK19319.1_3, PK21738.1, PK26415.1, PK12889.1, PK01896.2, PK20949.3_2, PK01383.2, PK13651.1_2, PK14266.2_2, PK16906.2_4, PK02379.2, PK10857.1_3, PK05830.1_4, PK15834.2_3,
PK18343.1, PK24107.1, PK24514.1, PK03376.1_2, PK11037.2_3, PK01023.14_63, PK02013.1, PK14403.1, PK26791.1, PK27106.1_10, PK11940.2_2, PK17707.1_21, PK20357.1, PK23391.1, PK17779.1_4, PK04844.3, PK24615.2, PK20492.1, PK14363.3, PK18632.1, PK14033.1_3, PK09630.1_2, PK05080.2, PK02987.4_138, PK01057.1,
PK11714.1, PK13165.2_2, PK17841.1_2, PK03810.1, PK20346.1, PK20949.3, PK17752.1, PK12787.1_4, PK19406.1_2, PK03476.1, PK21594.1, PK15210.1_3, PK04941.1_3, PK06544.2, PK29083.1, PK01076.1, PK24726.1_2, PK27020.1, PK04646.1_2, PK12998.1_2, PK24656.1, PK10194.1, PK16224.1, PK24712.1_3, PK13464.2,
PK01187.1_2, PK24921.2, PK23491.1_2, PK09354.1_2, PK20868.1, PK29448.1_4, PK27517.1, PK13646.1_3, PK00077.1_3, PK28430.1, PK27851.1, PK27070.1_389, PK00572.1, PK14363.4, PK27580.1, PK07074.1, PK09722.1_2, PK00835.1, PK07829.1_2, PK02354.2, PK00270.1, PK14034.1, PK04847.1_3, PK18049.1, PK22848.1_5,
PK16380.1_4, PK02007.1_6, PK06460.1, PK13933.1, PK22009.1_4, PK06474.1, PK19857.1_3, PK03255.1, PK05781.2, PK20003.1, PK04277.1, PK20908.1_3, PK07113.1_12, PK07979.1_2, PK27070.1_421, PK13352.1_3, PK04437.1_24, PK25837.1_2, PK11066.6, PK15705.1, PK00139.1_3, PK12541.2, PK11746.1_3, PK03772.1, PK10592.1,
PK23214.1, PK01781.1, PK16306.3, PK25066.1, PK10878.1, PK04025.2_2, PK27204.1, PK02987.2_70, PK17582.1_7, PK06505.1_2, PK15795.1_2, PK02979.3_5, PK18622.1, PK26142.1_2, PK20917.2_2, PK27267.1, PK14258.1, PK20489.1, PK26739.1, PK28778.1, PK03184.1, PK08137.1_5, PK21012.1, PK24679.1_3, PK13319.1_2,
PK17792.1_3, PK22842.1_2, PK27561.1_3, PK07919.1, PK27070.1_522, PK10335.1, PK29384.1, PK16448.1_3, PK27589.1_2, PK17888.2_2, PK18931.1, PK13517.1_3, PK11745.1_6, PK12181.1_2, PK23466.1_2, PK04861.1_4, PK09159.1, PK02697.2, PK27048.1_4, PK27106.1_16, PK05170.1, PK14560.1_2, PK04642.3_3, PK16256.1_3, PK18721.1_5,
PK12162.1_2, PK04627.1, PK26769.1_2, PK03254.1_3, PK15865.1, PK23486.1_3, PK14201.1, PK19992.1_2, PK13763.1_2, PK28142.1_2, PK23023.1_2, PK12549.1_3, PK03854.5, PK29401.1, PK15255.1, PK13339.1_3, PK09319.1_3, PK08756.1_2, PK10492.4, PK27097.1, PK20492.1_2, PK09455.1_3, PK05151.1, PK14791.3, PK02438.1,
PK06321.3, PK11873.1, PK18411.1, PK06734.1, PK04741.2_2, PK27070.1_622, PK18042.1_2, PK21365.2, PK02350.2, PK17369.2_5, PK04675.1, PK27443.1_2, PK06615.1_3, PK00115.1_2, PK25481.2_2, PK20691.1_5, PK00497.1_3, PK11013.2_10, PK27998.1_2, PK14589.1_2, PK15369.1, PK21011.2, PK17293.1, PK00013.2_2, PK21512.2,
PK29388.1_3, PK26480.1, PK16702.1, PK13414.7, PK00336.1_2, PK14228.1_2, PK05589.1, PK25551.1_3, PK03141.5_2, PK12930.1_2, PK06921.3, PK26167.1, PK13240.1_4, PK12273.2_2, PK20505.1, PK05363.1_2, PK05053.1_3, PK27628.1, PK10514.1, PK10839.1, PK04289.1_2, PK00572.1_2, PK01972.4_3, PK19298.1_3, PK10411.1,
PK15770.1_6, PK07909.1, PK15112.1_2, PK21976.1_10, PK24794.1_3, PK27070.1_369, PK29378.1_2, PK09610.1, PK17598.1, PK27070.1_74, PK08772.1_3, PK05280.1, PK25691.1_5, PK07095.1, PK27070.1_545, PK03973.1_2, PK07148.1, PK19289.2_2, PK23982.1, PK18168.1, PK04336.1, PK21522.1, PK11066.3_3, PK01768.1_2, PK29659.1_2,
PK18640.1_6, PK10276.1_3, PK04322.1_3, PK22243.1_2, PK01590.1, PK03325.2_3, PK19583.1_4, PK16378.5_2, PK12151.3, PK24578.1, PK10591.1, PK17708.1_3, PK01726.1_2, PK00104.2_3, PK06765.1_2, PK22078.1_2, PK01491.6, PK27070.1_132, PK29010.1, PK15462.4, PK22420.1_2, PK01031.1, PK08737.2, PK13531.1_2, PK05864.1,
PK13176.1, PK18888.1, PK15017.3_5, PK14250.1_5, PK08456.1_3, PK11300.1_2, PK27070.1_535, PK29223.1, PK14412.1, PK02501.1, PK04734.3, PK18360.2, PK10620.31, PK02766.1, PK04223.1, PK20280.1_2, PK22185.1_3, PK25106.1, PK15100.1, PK08426.1, PK23832.1, PK27692.1, PK19663.1, PK26531.1, PK05796.1_2,
PK20869.2_3, PK20618.1_2, PK02819.1_3, PK16486.1_6, PK16273.1_3, PK10591.1_2, PK05324.1_5, PK23503.1, PK00508.2, PK27617.1, PK11378.1_2, PK00880.1_8, PK02540.1, PK05659.4, PK28187.1, PK21970.1, PK09816.1_2, PK22022.1_2, PK14756.2_6, PK05814.2, PK03325.2_8, PK08982.1, PK29196.1, PK23416.1, PK08476.1,
PK02873.2_2, PK22396.1, PK25214.1, PK20701.1, PK05086.1, PK12530.1_2, PK14828.1, PK07195.1, PK05158.1_3, PK11698.2_2, PK28712.1, PK05215.1_2, PK22498.1, PK24595.1_3, PK15228.2, PK25803.1_2, PK23970.1, PK00965.1, PK10968.2, PK24508.1_3, PK00173.6, PK06075.2, PK25618.1, PK06970.1_3, PK10107.1,
PK25196.1, PK24533.1, PK28074.1, PK11170.3_2, PK21177.1, PK16892.1, PK19783.1_2, PK17445.1_2, PK15159.1_3, PK08737.2_3, PK17471.1, PK18437.1, PK00353.1_2, PK29520.1, PK23271.1, PK05814.1_2, PK07170.1, PK27070.1_222, PK22650.1, PK26197.1_3, PK04027.1, PK18250.1_2, PK15329.1, PK29872.1_2, PK09683.1,
PK07287.1_2, PK11930.1_2, PK04371.3, PK18912.1, PK10338.1, PK01792.1, PK28996.1, PK08016.2_2, PK14473.3, PK27771.1_3, PK01844.1_6, PK28123.1_3, PK03000.1_2, PK25855.1_3, PK20903.1_2, PK06478.1_2, PK22587.1, PK02823.1, PK05709.1_2, PK15420.1_2, PK06614.4_224, PK19543.1, PK23599.1_4, PK07894.1_5, PK11084.1,
PK01749.1, PK00117.1, PK05585.2_3, PK17072.1, PK10374.1, PK22458.2_5, PK05379.1_3, PK28731.1_3, PK08981.1_4, PK05303.4_2, PK29157.1_3, PK12289.1_3, PK20484.1, PK17412.1_3, PK23663.1_3, PK01671.1_2, PK24386.2_2, PK22545.1_2, PK23646.1, PK05410.1, PK12188.1, PK26458.1_4, PK22894.1, PK29467.1_3, PK21893.2_2,
PK11047.1_2, PK15691.4, PK17026.4, PK25303.1_15, PK11475.1_3, PK08772.1_4, PK11758.2_3, PK08374.1_2, PK10928.1, PK11959.1_2, PK06304.1_2, PK27263.1, PK20532.1, PK12403.1, PK16299.1_332, PK21011.1, PK22260.1_5, PK11261.1_2, PK11991.2, PK04395.3_2, PK26497.1_3, PK06379.1, PK04475.1_2, PK23343.1, PK06681.1_4,
PK16206.1, PK08728.1, PK11469.1, PK26768.1_4, PK27515.1_3, PK06637.1_3, PK01411.1_6, PK15260.1, PK24376.1_4, PK11940.1_2, PK03268.1, PK28914.1_3, PK18222.1_2, PK15210.1, PK18209.1_4, PK07817.3, PK20950.2, PK25539.1_2, PK27600.1, PK21429.1, PK04649.1, PK18198.1_2, PK24853.1_2, PK14304.1_2, PK19364.2,
PK05320.3, PK14253.1, PK21166.1, PK10603.1_2, PK21773.1, PK16466.1_3, PK11955.1, PK10376.1, PK24275.1, PK12357.1_2, PK14455.1, PK00406.1, PK23196.1, PK09979.1_15, PK10246.1_3, PK24802.1, PK13006.1, PK16993.1_2, PK00908.1_2, PK19571.1_3, PK06457.1, PK04248.1, PK09382.1, PK01911.1_4, PK01360.1,
PK01615.1_5, PK00500.1, PK28599.1, PK26342.1_3, PK16524.1, PK02535.2_2, PK12230.1_2, PK22978.1_3, PK10634.2, PK03687.1_3, PK29496.1, PK09741.1_3, PK09935.1_2, PK24423.1_2, PK11988.1_2, PK09331.1_2, PK11376.1, PK09272.1, PK07858.1, PK27070.1_486, PK14819.1_3, PK11712.1, PK05443.1, PK18022.2, PK02987.4_293,
PK27070.1_235, PK10798.1_2, PK06184.1, PK08016.2, PK06407.1_2, PK26524.1_2, PK02985.1_7, PK08235.1, PK20339.1, PK08604.1, PK10718.1_3, PK27070.1_648, PK13336.1, PK10712.4_2, PK20872.1, PK01271.1, PK23583.1_2, PK11562.1, PK01139.1_5, PK18984.1, PK20814.1_3, PK27070.1_594, PK02987.2_191, PK11281.4, PK05817.1,
PK28036.1, PK01764.1, PK25358.1, PK27591.1_2, PK07731.1_2, PK21506.1_2, PK27070.1_271, PK24034.1_3, PK29133.1, PK12541.1, PK04021.1_2, PK16855.1, PK09756.2, PK02462.1, PK02677.1_55, PK02363.1, PK01972.7_3, PK15416.1_4, PK22923.1_2, PK01487.1_406, PK11389.1, PK12662.1, PK02995.1, PK25961.1, PK04011.1,
PK03358.1_3, PK29427.1_2, PK13875.1_2, PK28687.1_2, PK13173.1, PK12138.1_2, PK14942.1_2, PK05094.4_2, PK09127.1, PK08582.1_4, PK02209.1_3, PK28578.1, PK15278.1, PK13535.1, PK06070.1_3, PK20040.1_4, PK22448.1_3, PK18162.1_2, PK27070.1_333, PK13848.1_2, PK20191.1, PK13760.1_2, PK03978.1_7, PK14661.1, PK29703.1,
PK04277.1_2, PK21025.1, PK00478.1_3, PK27070.1_385, PK05509.1_2, PK08290.1_6, PK11999.1, PK29325.1, PK25309.1, PK19030.1_4, PK15332.1_7, PK07856.1_2, PK04884.1_2, PK16007.1_2, PK14663.1_4, PK25653.1_2, PK28513.1_5, PK00804.1_3, PK05211.1_2, PK27347.1, PK25017.1_2, PK27070.1_511, PK17047.2, PK13862.1_2, PK20190.1,
PK11858.3, PK09664.3, PK12503.1_5, PK24436.1, PK00260.1_146, PK17026.2_4, PK00472.2_2, PK21205.1, PK20109.1_4, PK22255.2, PK11970.1_2, PK25584.1_3, PK10904.1_2, PK28949.1_2, PK12508.1, PK13414.3, PK02677.1_157, PK00344.2_2, PK06622.1_2, PK27731.1_3, PK19673.2_2, PK21546.1_4, PK09741.1_2, PK19501.1, PK16356.2_2,
PK14073.1, PK06125.2_2, PK04825.1, PK00124.1, PK09854.1, PK04455.3_2, PK02961.1, PK11284.1, PK03414.1_2, PK21538.2_2, PK27399.1, PK15842.1, PK11045.1, PK05262.1_2, PK16724.1, PK21783.1, PK18403.1, PK08730.1, PK17083.1_2, PK00552.1_2, PK03783.1_3, PK20070.1, PK26544.1, PK27070.1_440, PK16655.2_3,
PK12124.1, PK11705.1_2, PK27070.1_482, PK02987.2_138, PK27070.1_394, PK18797.1_6, PK27070.1_388, PK01775.1_2, PK00057.3, PK02640.5, PK09629.1_2, PK12050.1_2, PK28843.1_4, PK01844.1_9, PK29222.1_2, PK28553.1_5, PK25309.1_2, PK07079.1_4, PK07978.3, PK24897.1_2, PK25329.1, PK26607.1_3, PK04117.1_2, PK12897.1_3, PK24951.1_3,
PK01527.2, PK21841.1, PK28418.1_29, PK15886.1_2, PK27070.1_623, PK09909.1, PK07967.1, PK10106.1_2, PK13175.1_2, PK04528.1, PK02467.1, PK10019.1, PK11787.1_4, PK17708.1_2, PK06205.1, PK17337.1, PK04707.1, PK08032.1_2, PK25058.2, PK21999.1, PK12522.1, PK00356.1, PK10983.5, PK15255.1_2, PK15026.1,
PK20424.1, PK17853.2, PK28793.1, PK28418.1_2, PK01023.14_110, PK14184.1, PK08188.1_3, PK00136.6_3, PK06365.1, PK13286.1_2, PK16343.1_2, PK00552.2, PK06172.1_3, PK15196.1, PK01052.1, PK11664.1_3, PK11701.1, PK10556.8, PK15421.1, PK02209.1, PK27264.1, PK03807.1, PK18197.1_2, PK18424.1, PK14641.2,
PK01222.1, PK12843.1, PK13753.2_2, PK05538.1, PK04120.1, PK13850.1_2, PK24895.1, PK14473.2_3, PK02193.1, PK05303.4, PK01155.1, PK23947.2_4, PK00173.20, PK20514.1_2, PK27256.1_2, PK13315.1, PK01615.5, PK14439.1, PK21952.1_25, PK23907.1, PK27070.1_368, PK21636.1_4, PK13346.1_4, PK00353.2, PK18183.2_2,
PK05297.1, PK16349.1, PK00971.2, PK16897.2_3, PK16417.1_2, PK00339.1, PK27070.1_22, PK03123.1_2, PK28242.1_5, PK09940.1, PK09641.2, PK13692.1_2, PK08695.2, PK25394.1_6, PK17633.1, PK03861.1_2, PK04301.1_2, PK29807.1, PK28418.1_15, PK01876.1, PK22071.1, PK02914.1, PK23459.1_3, PK03673.1_3, PK08614.1,
PK05955.1_5, PK01298.1, PK28524.1, PK13064.1_4, PK05232.1_2, PK17062.2_2, PK27070.1_366, PK11052.1, PK27070.1_238, PK05379.2, PK06661.1_2, PK06894.1, PK13312.1_5, PK03977.1, PK22337.1, PK27070.1_552, PK07362.2, PK22975.1_3, PK01377.2_6, PK05781.1_4, PK02987.4_139, PK17707.1_40, PK00727.1_3, PK04336.2_3, PK07251.1

Regulon: PK28293.1 targets
